# Mismatch repair - Stenotrophomonas rhizophila
KEGG pathway srh03430
Organism: Stenotrophomonas rhizophila (Prokaryotes > Bacteria > other Gammaproteobacteria > Stenotrophomonas)
Genes are placed on KEGG's reference pathway by orthology. The organism may not use every step.
Class: Genetic Information Processing > Replication and repair

DNA mismatch repair (MMR) is a highly conserved biological pathway that plays a key role in maintaining genomic stability. MMR corrects DNA mismatches generated during DNA replication, thereby preventing mutations from becoming permanent in dividing cells. MMR also suppresses homologous recombination and was recently shown to play a role in DNA damage signaling. Defects in MMR are associated with genome-wide instability, predisposition to certain types of cancer including HNPCC, resistance to certain chemotherapeutic agents, and abnormalities in meiosis and sterility in mammalian systems. The Escherichia coli MMR pathway has been extensively studied and is well characterized. In E. coli, the mismatch-activated MutS-MutL-ATP complex licenses MutH to incise the nearest unmethylated GATC sequence. UvrD and an exonuclease generate a gap. This gap is filled by pol III and DNA ligase. The GATC sites are then methylated by Dam. Several human MMR proteins have been identified based on their homology to E. coli MMR proteins. These include human homologs of MutS and MutL. Although E. coli MutS and MutL proteins are homodimers, human MutS and MutL homologs are heterodimers. The role of hemimethylated dGATC sites as a signal for strand discrimination is not conserved from E. coli to human. Human MMR is presumed to be nick-directed in vivo, and is thought to discriminate daughter and template strands using a strand-specific nick.

## Genes
  BAY15_1304: DNA mismatch repair protein MutS [K03555]
  BAY15_2496: DNA mismatch repair protein [K03572]
  BAY15_0016: DNA helicase II [K03657; EC 5.6.2.4]
  BAY15_2347: exonuclease I [K01141; EC 3.1.11.1]
  BAY15_2501: exodeoxyribonuclease VII large subunit [K03601; EC 3.1.11.6]
  BAY15_2640: exodeoxyribonuclease VII small subunit [K03602; EC 3.1.11.6]
  BAY15_1792: ssDNA exonuclease RecJ [K07462; EC 3.1.-.-]
  BAY15_1180: single-stranded DNA-binding protein [K03111]
  BAY15_1371: DNA polymerase III subunit alpha [K02337; EC 2.7.7.7]
  BAY15_0117: DNA polymerase III subunit beta [K02338; EC 2.7.7.7]
  BAY15_1023: DNA polymerase III subunit gamma/tau [K02343; EC 2.7.7.7]
  BAY15_2655: DNA polymerase III subunit delta [K02340; EC 2.7.7.7]
  BAY15_1044: DNA polymerase III subunit delta' [K02341; EC 2.7.7.7]
  BAY15_1009: DNA polymerase III subunit epsilon [K02342; EC 2.7.7.7]
  BAY15_0745: DNA polymerase III subunit chi [K02339; EC 2.7.7.7]
  BAY15_2331: NAD-dependent DNA ligase LigA [K01972; EC 6.5.1.2]
